# Ribosome - Actinomyces timonensis
KEGG pathway atin03010
Organism: Actinomyces timonensis (Prokaryotes > Bacteria > Actinomycetota > Actinomyces)
Projected from a reference pathway through KEGG orthologs, so not all of it need apply to this organism.
Only part of this genome's gene assignments is listed here.
Class: Genetic Information Processing > Translation

Genes:
rplK (ABXS69_08980): large subunit ribosomal protein L11 [K02867]
rplN (ABXS69_03290): large subunit ribosomal protein L14 [K02874]
rplP (ABXS69_03270): large subunit ribosomal protein L16 [K02878]
rplX (ABXS69_03295): large subunit ribosomal protein L24 [K02895]
rpmB (ABXS69_03860): large subunit ribosomal protein L28 [K02902]
rpmB (ABXS69_07430): large subunit ribosomal protein L28 [K02902]
rpmG (ABXS69_02460): large subunit ribosomal protein L33 [K02913]
rpmG (ABXS69_03855): large subunit ribosomal protein L33 [K02913]
rpmJ (ABXS69_03360): large subunit ribosomal protein L36 [K02919]
rpsA (ABXS69_05785): small subunit ribosomal protein S1 [K02945]
rpsL (ABXS69_03200): small subunit ribosomal protein S12 [K02950]
rpsS (ABXS69_03255): small subunit ribosomal protein S19 [K02965]
rpsG (ABXS69_03205): small subunit ribosomal protein S7 [K02992]
rpsH (ABXS69_03310): small subunit ribosomal protein S8 [K02994]
